# Valine, leucine and isoleucine biosynthesis - Muriicola soli
KEGG pathway mur00290
Organism: Muriicola soli (Prokaryotes > Bacteria > Bacteroidota > Muriicola)
Genes are placed on KEGG's reference pathway by orthology. The organism may not use every step.
Class: Metabolism > Amino acid metabolism

Valine/isoleucine biosynthesis, pyruvate => valine / 2-oxobutanoate => isoleucine (module M00019, complete in this genome):
Step 1: Pyruvate => (S)-2-Acetolactate. (S)-2-Acetolactate + CO2 <=> 2 Pyruvate (R00226, EC 2.2.1.6). Catalysed by acetolactate synthase I/II/III large subunit: ilvB (EQY75_05755); acetolactate synthase I/III small subunit: ilvN (EQY75_05760).
Step 2: (S)-2-Acetolactate <=> 3-Hydroxy-3-methyl-2-oxobutanoic acid (R05071, EC 1.1.1.86). Catalysed by ketol-acid reductoisomerase: EQY75_05765.
Step 3: 3-Hydroxy-3-methyl-2-oxobutanoic acid <=> (R)-2,3-Dihydroxy-3-methylbutanoate. (R)-2,3-Dihydroxy-3-methylbutanoate + NADP+ <=> 3-Hydroxy-3-methyl-2-oxobutanoic acid + NADPH + H+ (R04440, EC 1.1.1.86). Catalysed by ketol-acid reductoisomerase: EQY75_05765.
Alternative to steps 2-3: (S)-2-Acetolactate => (R)-2,3-Dihydroxy-3-methylbutanoate. (R)-2,3-Dihydroxy-3-methylbutanoate + NADP+ <=> (S)-2-Acetolactate + NADPH + H+ (R04439, EC 1.1.1.86). Catalysed by ketol-acid reductoisomerase: EQY75_05765.
Step 4: (R)-2,3-Dihydroxy-3-methylbutanoate => 3-Methyl-2-oxobutanoic acid. (R)-2,3-Dihydroxy-3-methylbutanoate <=> 3-Methyl-2-oxobutanoic acid + H2O (R04441, EC 4.2.1.9). Catalysed by dihydroxy-acid dehydratase: ilvD (EQY75_05750).
Step 5: 3-Methyl-2-oxobutanoic acid => L-Valine. L-Valine + 2-Oxoglutarate <=> 3-Methyl-2-oxobutanoic acid + L-Glutamate (R01214, EC 2.6.1.42). Catalysed by branched-chain amino acid aminotransferase: EQY75_04815, EQY75_09230.
Step 6: New starting compound: 2-Oxobutanoate => (S)-2-Aceto-2-hydroxybutanoate. Pyruvate + 2-Oxobutanoate <=> (S)-2-Aceto-2-hydroxybutanoate + CO2 (R08648, EC 2.2.1.6). Catalysed by acetolactate synthase I/II/III large subunit: ilvB; acetolactate synthase I/III small subunit: ilvN.
Step 7: (S)-2-Aceto-2-hydroxybutanoate <=> (R)-3-Hydroxy-3-methyl-2-oxopentanoate (R05069, EC 1.1.1.86). Catalysed by ketol-acid reductoisomerase: EQY75_05765.
Step 8: (R)-3-Hydroxy-3-methyl-2-oxopentanoate <=> (R)-2,3-Dihydroxy-3-methylpentanoate. (R)-2,3-Dihydroxy-3-methylpentanoate + NADP+ <=> (R)-3-Hydroxy-3-methyl-2-oxopentanoate + NADPH + H+ (R05068, EC 1.1.1.86). Catalysed by ketol-acid reductoisomerase: EQY75_05765.
Step 9: (R)-2,3-Dihydroxy-3-methylpentanoate => (S)-3-Methyl-2-oxopentanoic acid. (R)-2,3-Dihydroxy-3-methylpentanoate <=> (S)-3-Methyl-2-oxopentanoic acid + H2O (R05070, EC 4.2.1.9). Catalysed by dihydroxy-acid dehydratase: ilvD.
Step 10: (S)-3-Methyl-2-oxopentanoic acid => L-Isoleucine. L-Isoleucine + 2-Oxoglutarate <=> (S)-3-Methyl-2-oxopentanoic acid + L-Glutamate (R02199, EC 2.6.1.42). Catalysed by branched-chain amino acid aminotransferase: EQY75_04815, EQY75_09230.

Isoleucine biosynthesis, pyruvate => 2-oxobutanoate (module M00535, complete in this genome):
Step 1: Pyruvate => (R)-2-Methylmalate. Acetyl-CoA + Pyruvate + H2O <=> (R)-2-Methylmalate + CoA (R07399, EC 2.3.3.21). Catalysed by (R)-citramalate synthase: EQY75_05780.
Step 2: (R)-2-Methylmalate => 2-Methylmaleate. (R)-2-Methylmalate <=> 2-Methylmaleate + H2O (R03896, EC 4.2.1.35). Catalysed by 3-isopropylmalate/(R)-2-methylmalate dehydratase large subunit: leuC (EQY75_05790); 3-isopropylmalate/(R)-2-methylmalate dehydratase small subunit: leuD (EQY75_05785).
Step 3: 2-Methylmaleate => D-erythro-3-Methylmalate. 2-Methylmaleate + H2O <=> D-erythro-3-Methylmalate (R03898, EC 4.2.1.35). Catalysed by 3-isopropylmalate/(R)-2-methylmalate dehydratase large subunit: leuC; 3-isopropylmalate/(R)-2-methylmalate dehydratase small subunit: leuD.
Step 4: D-erythro-3-Methylmalate => 2-Oxobutanoate. 2-Oxobutanoate + CO2 + NADH + H+ <=> D-erythro-3-Methylmalate + NAD+ (R00994, EC 1.1.1.85). Catalysed by 3-isopropylmalate dehydrogenase: leuB (EQY75_05775), leuB (EQY75_07195).

Leucine biosynthesis, 2-oxoisovalerate => 2-oxoisocaproate (module M00432, complete in this genome):
Step 1: 3-Methyl-2-oxobutanoic acid + Acetyl-CoA => alpha-Isopropylmalate. alpha-Isopropylmalate + CoA <=> Acetyl-CoA + 3-Methyl-2-oxobutanoic acid + H2O (R01213, EC 2.3.3.13). Catalysed by 2-isopropylmalate synthase: EQY75_07190.
Step 2: alpha-Isopropylmalate <=> (2R,3S)-3-Isopropylmalate. alpha-Isopropylmalate <=> 2-Isopropylmaleate + H2O (R03968, EC 4.2.1.33). Catalysed by 3-isopropylmalate/(R)-2-methylmalate dehydratase large subunit: leuC; 3-isopropylmalate/(R)-2-methylmalate dehydratase small subunit: leuD. Then: (2R,3S)-3-Isopropylmalate <=> 2-Isopropylmaleate + H2O (R04001, EC 4.2.1.33). Catalysed by 3-isopropylmalate/(R)-2-methylmalate dehydratase large subunit: leuC; 3-isopropylmalate/(R)-2-methylmalate dehydratase small subunit: leuD.
Step 3: (2R,3S)-3-Isopropylmalate => 4-Methyl-2-oxopentanoate. (2R,3S)-3-Isopropylmalate + NAD+ <=> (2S)-2-Isopropyl-3-oxosuccinate + NADH + H+ (R04426, EC 1.1.1.85). Catalysed by 3-isopropylmalate dehydrogenase: leuB. Then: 4-Methyl-2-oxopentanoate + CO2 <=> (2S)-2-Isopropyl-3-oxosuccinate (R01652). Non-enzymatic.

Further reactions:
L-Leucine <=> 4-Methyl-2-oxopentanoate. L-Leucine + 2-Oxoglutarate <=> 4-Methyl-2-oxopentanoate + L-Glutamate (R01090, EC 2.6.1.42). Catalysed by branched-chain amino acid aminotransferase: EQY75_04815, EQY75_09230.

Modules complete in this genome:
Valine/isoleucine biosynthesis, pyruvate => valine / 2-oxobutanoate => isoleucine (M00019)
Isoleucine biosynthesis, pyruvate => 2-oxobutanoate (M00535)
Leucine biosynthesis, 2-oxoisovalerate => 2-oxoisocaproate (M00432)
